Organism: Oscillatoria nigro-viridis PCC 7112, genome GCF_000317475.1 (Cyanobacteriota); 3 of 4 orthologous groups of one pathway present.

- ProB, Glutamate 5-kinase (COG0263; EC 2.7.2.11): OSC7112_RS04130 (WP_015174724.1, 369 aa)
  L-glutamate + ATP = L-glutamyl 5-phosphate + ADP
- ProA, Gamma-glutamyl phosphate reductase (COG0014; EC 1.2.1.41): OSC7112_RS07460 (WP_041622978.1, 427 aa), OSC7112_RS25025 (WP_015178516.1, 421 aa)
  L-glutamate 5-semialdehyde + phosphate + NADP(+) = L-glutamyl 5-phosphate + NADPH + H(+)
- ProC, Pyrroline-5-carboxylate reductase (COG0345; EC 1.5.1.2): OSC7112_RS24750 (WP_015178466.1, 281 aa)
  (1) L-proline + NAD(+) = (S)-1-pyrroline-5-carboxylate + NADH + 2 H(+). (2) L-proline + NADP(+) = (S)-1-pyrroline-5-carboxylate + NADPH + 2 H(+)
Not found in this genome: OCDMu (COG2423)

Pathway or system: Proline biosynthesis.
